Thiamine diphosphate biosynthesis in Actinoplanes italicus

Class: Cofactor biosynthesis. Proteins placed by automatic annotation (unreviewed entries).

Sub-pathway: 4-amino-2-methyl-5-diphosphomethylpyrimidine from 5-amino-1-(5-phospho-D-ribosyl)imidazole
Step 2 of 3: hydroxymethylpyrimidine kinase (EC 2.7.1.49); phosphooxymethylpyrimidine kinase (EC 2.7.4.7). Genes: CLV67_101580 (A0A2T0KQ49)
  4-amino-5-hydroxymethyl-2-methylpyrimidine + ATP = 4-amino-2-methyl-5-(phosphooxymethyl)pyrimidine + ADP + H(+) [RHEA:23096]
  4-amino-2-methyl-5-(phosphooxymethyl)pyrimidine + ATP = 4-amino-2-methyl-5-(diphosphooxymethyl)pyrimidine + ADP [RHEA:19893]

Sub-pathway: thiamine phosphate from 4-amino-2-methyl-5-diphosphomethylpyrimidine and 4-methyl-5-(2-phosphoethyl)-thiazole
Step 1 of 1: thiamine phosphate synthase (EC 2.5.1.3). Genes: thiE (CLV67_101585, A0A2T0KQ46)
  2-[(2R,5Z)-2-carboxy-4-methylthiazol-5(2H)-ylidene]ethyl phosphate + 4-amino-2-methyl-5-(diphosphooxymethyl)pyrimidine + 2 H(+) = thiamine phosphate + CO2 + diphosphate [RHEA:47844]
  2-(2-carboxy-4-methylthiazol-5-yl)ethyl phosphate + 4-amino-2-methyl-5-(diphosphooxymethyl)pyrimidine + 2 H(+) = thiamine phosphate + CO2 + diphosphate [RHEA:47848]
  4-methyl-5-(2-phosphooxyethyl)-thiazole + 4-amino-2-methyl-5-(diphosphooxymethyl)pyrimidine + H(+) = thiamine phosphate + diphosphate [RHEA:22328]

Sub-pathway: thiamine diphosphate from thiamine phosphate
Step 1 of 1: thiamine-phosphate kinase (EC 2.7.4.16). Genes: thiL (CLV67_102686, A0A2T0KMN6)
  thiamine phosphate + ATP = thiamine diphosphate + ADP [RHEA:15913]

Not placed at a step:
Member: glycine oxidase (EC 1.4.3.19). Genes: CLV67_101584 (A0A2T0KQ37)
  glycine + O2 + H2O = glyoxylate + H2O2 + NH4(+) [RHEA:11532]
Member: phosphomethylpyrimidine synthase (EC 4.1.99.17). Genes: thiC (CLV67_101579, A0A2T0KQ45)
  5-amino-1-(5-phospho-beta-D-ribosyl)imidazole + S-adenosyl-L-methionine = 4-amino-2-methyl-5-(phosphooxymethyl)pyrimidine + CO + 5'-deoxyadenosine + formate + L-methionine + 3 H(+) [RHEA:24840]
Member: thiazole synthase (EC 2.8.1.10). Genes: thiG (CLV67_101582, A0A2T0KQ34)
  [ThiS sulfur-carrier protein]-C-terminal-Gly-aminoethanethioate + 2-iminoacetate + 1-deoxy-D-xylulose 5-phosphate = [ThiS sulfur-carrier protein]-C-terminal Gly-Gly + 2-[(2R,5Z)-2-carboxy-4-methylthiazol-5(2H)-ylidene]ethyl phosphate + 2 H2O + H(+) [RHEA:26297]
